Organism: Prauserella rugosa. Proteins placed by automatic annotation (unreviewed entries).

Sub-pathway: UDP-N-acetyl-alpha-D-glucosamine from N-acetyl-alpha-D-glucosamine 1-phosphate
Step 1 of 1: UDP-N-acetylglucosamine diphosphorylase (EC 2.7.7.23); glucosamine-1-phosphate N-acetyltransferase (EC 2.3.1.157). Genes: glmU (JD82_02620, A0A660CI89)
  N-acetyl-alpha-D-glucosamine 1-phosphate + UTP + H(+) = UDP-N-acetyl-alpha-D-glucosamine + diphosphate [RHEA:13509]
  alpha-D-glucosamine 1-phosphate + acetyl-CoA = N-acetyl-alpha-D-glucosamine 1-phosphate + CoA + H(+) [RHEA:13725]

Pathway: UDP-N-acetyl-alpha-D-glucosamine biosynthesis (nucleotide-sugar biosynthesis) in Prauserella rugosa.
